MapMan bin: Phytohormone action > signalling peptides > NCRP (non-cysteine-rich-peptide) category > CIF-peptide activity > TWS-precursor polypeptide (TWS1)
Species: Brassica napus
Database: MapMan bin assignment (PLAZA 5.0)
Identifier: 11.10.1.4.1
Parent bin: Phytohormone action > signalling peptides > NCRP (non-cysteine-rich-peptide) category > CIF-peptide activity

Genes assigned to this bin (3):
- A10p33580
- C02p00310
- C09p74500
